L-phenylalanine biosynthesis in Dictyobacter kobayashii

Class: Amino-acid biosynthesis. Proteins placed by automatic annotation (unreviewed entries).

Sub-pathway: phenylpyruvate from prephenate
Step 1 of 1: prephenate dehydratase (EC 4.2.1.51). Genes: pheA (KDK_38290, A0A402ALW1)
  prephenate + H(+) = 3-phenylpyruvate + CO2 + H2O [RHEA:21648]
